L-leucine biosynthesis in Thermochromatium tepidum ATCC 43061

Class: Amino-acid biosynthesis. Proteins placed by automatic annotation (unreviewed entries).

Sub-pathway: L-leucine from 3-methyl-2-oxobutanoate
Step 1 of 4: 2-isopropylmalate synthase (EC 2.3.3.13). Genes: leuA (E6P07_06485, A0A6I6DYG8)
  3-methyl-2-oxobutanoate + acetyl-CoA + H2O = (2S)-2-isopropylmalate + CoA + H(+) [RHEA:21524]
Step 2 of 4: 3-isopropylmalate dehydratase (EC 4.2.1.33). Genes: leuD (E6P07_06660, A0A6I6ECM0), leuC (E6P07_06665, A0A6I6EEU1)
  (2R,3S)-3-isopropylmalate = (2S)-2-isopropylmalate [RHEA:32287]
Step 3 of 4: 3-isopropylmalate dehydrogenase (EC 1.1.1.85). Genes: leuB (E6P07_06650, A0A6I6EHC9)
  (2R,3S)-3-isopropylmalate + NAD(+) = 4-methyl-2-oxopentanoate + CO2 + NADH [RHEA:32271]
Step 4 of 4: branched-chain-amino-acid transaminase (EC 2.6.1.42). Genes: ilvE (E6P07_00685, A0A6I6E9M8)
  L-valine + 2-oxoglutarate = 3-methyl-2-oxobutanoate + L-glutamate [RHEA:24813]
  L-leucine + 2-oxoglutarate = 4-methyl-2-oxopentanoate + L-glutamate [RHEA:18321]
  L-isoleucine + 2-oxoglutarate = (S)-3-methyl-2-oxopentanoate + L-glutamate [RHEA:24801]

Not placed at a step:
Other members. Genes: E6P07_09840 (A0A6I6E5Z1)
